A KEGG organism pathway
Organism: Thalassovivens spotae (Prokaryotes > Bacteria > Alphaproteobacteria > Thalassovivens)
Derived from the reference map by orthology, which does not show that the pathway is active here.
Only part of this genome's gene assignments is listed here.

## Reactions
- Acetate <=> Acetyl-CoA. ATP + Acetate + CoA <=> AMP + Diphosphate + Acetyl-CoA (R00235, EC 6.2.1.1). Catalysed by acetyl-CoA synthetase: acs (UM181_13685).

The pathway described above: Methane metabolism - Thalassovivens spotae
KEGG pathway tspo00680
Class: Metabolism > Energy metabolism
